MapMan bin: Amino acid metabolism > biosynthesis > serine family > glycine
Species: Actinidia chinensis
Database: MapMan bin assignment (PLAZA 5.0)
Identifier: 4.1.4.3
Parent bin: Amino acid metabolism > biosynthesis > serine family
Child terms with annotated genes: Amino acid metabolism > biosynthesis > serine family > glycine > serine hydroxymethyltransferase (SHM) (3)

Amino acid metabolism > biosynthesis > serine family > glycine > serine hydroxymethyltransferase (SHM) (3):
Actinidia21260 Actinidia26155 Actinidia35840
